arsenic detoxification (yeast) in Laminaria digitata
Subsystem of phaeogem Laminaria digitata MALE, a genome-scale metabolic model of Laminaria digitata. It holds 4 reactions and 9 genes.

reaction | equation | compartment | EC | gene rule | PMID
RXN-982: arsenate reductase (glutaredoxin) | a reduced glutaredoxin + arsenate + glutathione + 2 H+ => arsenous acid + a [glutaredoxin]-glutathione disulfide + H2O | cytosol | - | (L_digitata_M_contig4584_2_2) or (L_digitata_M_contig54027_4_1) or (L_digitata_M_contig56876_2_1) or (L_digitata_M_contig92440_1_1) | -
RXN-21019 | arsenous acid + 3 glutathione => arsenic triglutathione + 3 H2O | cytosol | - | - | -
RXN-22320 | ATP [cytosol] + arsenic triglutathione [cytosol] + H2O [cytosol] => ADP [cytosol] + arsenic triglutathione [extracellular] + phosphate [cytosol] + H+ [cytosol] | several | - | (L_digitata_M_contig40548_1_1) or (L_digitata_M_contig44930_1_1 and L_digitata_M_contig5645_1_2) or (L_digitata_M_contig41975_1_1 and L_digitata_M_contig99634_1_1) | -
RXN-22315 | arsenous acid <=> arsenite + H+ | cytosol | - | - | -

Genes: L_digitata_M_contig40548_1_1, L_digitata_M_contig44930_1_1, L_digitata_M_contig5645_1_2, L_digitata_M_contig41975_1_1, L_digitata_M_contig99634_1_1, L_digitata_M_contig4584_2_2, L_digitata_M_contig54027_4_1, L_digitata_M_contig56876_2_1, L_digitata_M_contig92440_1_1